EMBL GEMs Corynebacterium xerosis NBRC 16721: Methylglyoxal Metabolism
Organism: Corynebacterium xerosis NBRC 16721
3 reactions and 4 genes.
The model file names no subsystems; reactions are grouped by the subsystem or pathway that their identifiers have in BiGG, VMH, KEGG or MetaCyc, so a group may be only a fragment of its pathway.

1. Hydroxyacylglutathione hydrolase, EC 3.1.2.6
   H2O + (R)-S-Lactoylglutathione -> Reduced glutathione + H+ + D-Lactate  (cytosol)
   Genes: CX1_RS01705 [WP_046650435_1]

2. Methylglyoxal synthase, EC 4.2.3.3
   Dihydroxyacetone phosphate -> Methylglyoxal + Phosphate  (cytosol)
   Genes: WP_060925249.1 (can also be spontaneous)

3. Aldose reductase (methylglyoxal), EC 1.1.1.-
   H+ + Methylglyoxal + NADPH -> Acetol + NADP+  (cytosol)
   Genes: CX1_RS00140 [WP_046649928_1] or WP_082719042.1

Genes: CX1_RS00140, WP_082719042.1, CX1_RS01705, WP_060925249.1